# D-Amino acid metabolism - Kocuria rhizophila
KEGG pathway krh00470
Organism: Kocuria rhizophila (Prokaryotes > Bacteria > Actinomycetota > Kocuria)
Genes are placed on KEGG's reference pathway by orthology. The organism may not use every step.
Class: Metabolism > Metabolism of other amino acids

Reactions:
* D-Arginine => 5-Guanidino-2-oxopentanoate. D-Arginine + Acceptor + H2O <=> 5-Guanidino-2-oxopentanoate + Ammonia + Reduced acceptor (R11018, EC 1.4.99.6). Catalysed by D-arginine dehydrogenase: KRH_16700.
* D-Arginine => D-Ornithine. D-Arginine + H2O <=> D-Ornithine + Urea (R02458, EC 3.5.3.10). Catalysed by guanidinobutyrase / D-arginase: speB (KRH_21350).
* L-Alanine <=> D-Alanine (R00401, EC 5.1.1.1). Catalysed by alanine racemase: alr (KRH_06630).
* D-Alanine => D-Alanyl-D-alanine. ATP + 2 D-Alanine <=> ADP + Orthophosphate + D-Alanyl-D-alanine (R01150, EC 6.3.2.4). Catalysed by D-alanine-D-alanine ligase: ddl (KRH_10370).
* D-Glutamine => D-Glutamate. D-Glutamine + H2O <=> D-Glutamate + Ammonia (R01579, EC 3.5.1.2). Catalysed by glutaminase: glsA (KRH_19010); phosphoribosylformylglycinamidine synthase subunit PurQ / glutaminase: purQ (KRH_02720).
* D-Glutamate => UDP-N-acetylmuramoyl-L-alanyl-D-glutamate. ATP + UDP-N-acetylmuramoyl-L-alanine + D-Glutamate <=> ADP + Orthophosphate + UDP-N-acetylmuramoyl-L-alanyl-D-glutamate (R02783, EC 6.3.2.9). Catalysed by UDP-N-acetylmuramoylalanine--D-glutamate ligase: murD (KRH_14840).
* L-Glutamate <=> D-Glutamate (R00260, EC 5.1.1.3). Catalysed by glutamate racemase: murI (KRH_10000).
* D-Serine <=> Pyruvate. D-Serine <=> Pyruvate + Ammonia (R00221, EC 4.3.1.18). Catalysed by D-serine dehydratase: dsdA (KRH_22290).
* LL-2,6-Diaminoheptanedioate <=> meso-2,6-Diaminoheptanedioate (R02735, EC 5.1.1.7). Catalysed by diaminopimelate epimerase: dapF (KRH_15800).
* meso-2,6-Diaminoheptanedioate => L-Lysine. meso-2,6-Diaminoheptanedioate <=> L-Lysine + CO2 (R00451, EC 4.1.1.20). Catalysed by diaminopimelate decarboxylase: lysA (KRH_09630).
